# Purine metabolism - Candidatus Ponderosibacter sp. Uisw_141_02
KEGG pathway pond00230
Organism: Candidatus Ponderosibacter sp. Uisw_141_02 (Prokaryotes > Bacteria > Alphaproteobacteria > Ponderosibacter)
Genes are placed on KEGG's reference pathway by orthology. The organism may not use every step.
Only part of this genome's gene assignments is listed here.
Class: Metabolism > Nucleotide metabolism

Adenine ribonucleotide biosynthesis, IMP => ADP,ATP (module M00049, complete in this genome)
1. IMP => N6-(1,2-Dicarboxyethyl)-AMP. Reaction R01135.
2. N6-(1,2-Dicarboxyethyl)-AMP => AMP. N6-(1,2-Dicarboxyethyl)-AMP <=> Fumarate + AMP (R01083, EC 4.3.2.2). Catalysed by adenylosuccinate lyase: purB (ABXT40_06885).
3. AMP <=> ADP. ATP + AMP <=> 2 ADP (R00127, EC 2.7.4.3). Catalysed by adenylate kinase: ABXT40_03460.
4. ADP <=> ATP. ATP + NDP <=> ADP + Nucleoside triphosphate (R00331, EC 2.7.4.6). Catalysed by nucleoside-diphosphate kinase: ndk (ABXT40_06645).

De novo purine biosynthesis, PRPP + glutamine => IMP (module M00048, partly present)
1. 5-Phospho-alpha-D-ribose 1-diphosphate + L-Glutamine => 5-Phosphoribosylamine. 5-Phosphoribosylamine + Diphosphate + L-Glutamate <=> L-Glutamine + 5-Phospho-alpha-D-ribose 1-diphosphate + H2O (R01072, EC 2.4.2.14). Catalysed by amidophosphoribosyltransferase: purF (ABXT40_06760).
2. 5-Phosphoribosylamine => 5'-Phosphoribosylglycinamide. Reaction R04144.
3. 5'-Phosphoribosylglycinamide => 5'-Phosphoribosyl-N-formylglycinamide. 10-Formyltetrahydrofolate + 5'-Phosphoribosylglycinamide <=> Tetrahydrofolate + 5'-Phosphoribosyl-N-formylglycinamide (R04325, EC 2.1.2.2). Catalysed by phosphoribosylglycinamide formyltransferase 1: purN (ABXT40_06635).
4. 5'-Phosphoribosyl-N-formylglycinamide => 2-(Formamido)-N1-(5'-phosphoribosyl)acetamidine. ATP + 5'-Phosphoribosyl-N-formylglycinamide + L-Glutamine + H2O <=> ADP + Orthophosphate + 2-(Formamido)-N1-(5'-phosphoribosyl)acetamidine + L-Glutamate (R04463, EC 6.3.5.3). Catalysed by phosphoribosylformylglycinamidine synthase subunit PurS: purS (ABXT40_06895); phosphoribosylformylglycinamidine synthase subunit PurQ / glutaminase: purQ (ABXT40_06900).
5. 2-(Formamido)-N1-(5'-phosphoribosyl)acetamidine => Aminoimidazole ribotide. ATP + 2-(Formamido)-N1-(5'-phosphoribosyl)acetamidine <=> ADP + Orthophosphate + Aminoimidazole ribotide (R04208, EC 6.3.3.1). Catalysed by phosphoribosylformylglycinamidine cyclo-ligase: purM (ABXT40_06630).
6. Aminoimidazole ribotide => 5-Carboxyamino-1-(5-phospho-D-ribosyl)imidazole. Reaction R07404.
7. 5-Carboxyamino-1-(5-phospho-D-ribosyl)imidazole <=> 1-(5-Phospho-D-ribosyl)-5-amino-4-imidazolecarboxylate. Reaction R07405.
8. 1-(5-Phospho-D-ribosyl)-5-amino-4-imidazolecarboxylate <=> 1-(5'-Phosphoribosyl)-5-amino-4-(N-succinocarboxamide)-imidazole. ATP + 1-(5-Phospho-D-ribosyl)-5-amino-4-imidazolecarboxylate + L-Aspartate <=> ADP + Orthophosphate + 1-(5'-Phosphoribosyl)-5-amino-4-(N-succinocarboxamide)-imidazole (R04591, EC 6.3.2.6). Catalysed by phosphoribosylaminoimidazole-succinocarboxamide synthase: purC (ABXT40_06890).
9. 1-(5'-Phosphoribosyl)-5-amino-4-(N-succinocarboxamide)-imidazole <=> 1-(5'-Phosphoribosyl)-5-amino-4-imidazolecarboxamide. 1-(5'-Phosphoribosyl)-5-amino-4-(N-succinocarboxamide)-imidazole <=> Fumarate + 1-(5'-Phosphoribosyl)-5-amino-4-imidazolecarboxamide (R04559, EC 4.3.2.2). Catalysed by adenylosuccinate lyase: purB.
10. 1-(5'-Phosphoribosyl)-5-amino-4-imidazolecarboxamide => 1-(5'-Phosphoribosyl)-5-formamido-4-imidazolecarboxamide. 10-Formyltetrahydrofolate + 1-(5'-Phosphoribosyl)-5-amino-4-imidazolecarboxamide <=> Tetrahydrofolate + 1-(5'-Phosphoribosyl)-5-formamido-4-imidazolecarboxamide (R04560, EC 2.1.2.3). Catalysed by phosphoribosylaminoimidazolecarboxamide formyltransferase / IMP cyclohydrolase: purH (ABXT40_02395).
11. 1-(5'-Phosphoribosyl)-5-formamido-4-imidazolecarboxamide <=> IMP. IMP + H2O <=> 1-(5'-Phosphoribosyl)-5-formamido-4-imidazolecarboxamide (R01127, EC 3.5.4.10). Catalysed by phosphoribosylaminoimidazolecarboxamide formyltransferase / IMP cyclohydrolase: purH.

Guanine ribonucleotide biosynthesis, IMP => GDP,GTP (module M00050, partly present)
1. IMP => Xanthosine 5'-phosphate. Reaction R01130.
2. Xanthosine 5'-phosphate => GMP. ATP + Xanthosine 5'-phosphate + Ammonia <=> AMP + Diphosphate + GMP (R01230, EC 6.3.5.2). Catalysed by GMP synthase (glutamine-hydrolysing): guaA (ABXT40_03850). Alternatively: ATP + Xanthosine 5'-phosphate + L-Glutamine + H2O <=> AMP + Diphosphate + GMP + L-Glutamate (R01231, EC 6.3.5.2). Catalysed by GMP synthase (glutamine-hydrolysing): guaA.
3. GMP <=> GDP. ATP + GMP <=> ADP + GDP (R00332, EC 2.7.4.8). Catalysed by guanylate kinase: gmk (ABXT40_06685).
4. GDP <=> GTP. ATP + GDP <=> ADP + GTP (R00330, EC 2.7.4.6). Catalysed by nucleoside-diphosphate kinase: ndk.

Further reactions
  IMP => Inosine. IMP + H2O <=> Inosine + Orthophosphate (R01126, EC 3.1.3.5). Catalysed by 5'/3'-nucleotidase: surE (ABXT40_05505).
  AMP => Adenosine. AMP + H2O <=> Adenosine + Orthophosphate (R00183, EC 3.1.3.5). Catalysed by 5'/3'-nucleotidase: surE.
  5-Hydroxyisourate => 5-Hydroxy-2-oxo-4-ureido-2,5-dihydro-1H-imidazole-5-carboxylate. 5-Hydroxyisourate + H2O <=> 5-Hydroxy-2-oxo-4-ureido-2,5-dihydro-1H-imidazole-5-carboxylate (R06601, EC 3.5.2.17). Catalysed by 5-hydroxyisourate hydrolase: ABXT40_00135.
  5-Hydroxy-2-oxo-4-ureido-2,5-dihydro-1H-imidazole-5-carboxylate => (S)-Allantoin. 5-Hydroxy-2-oxo-4-ureido-2,5-dihydro-1H-imidazole-5-carboxylate <=> (S)-Allantoin + CO2 (R06604, EC 4.1.1.97). Catalysed by 2-oxo-4-hydroxy-4-carboxy-5-ureidoimidazoline decarboxylase: uraD (ABXT40_00890).
  (S)-Allantoin <=> Allantoate. (S)-Allantoin + H2O <=> Allantoate (R02425, EC 3.5.2.5). Catalysed by allantoinase: puuE (ABXT40_00920).
  GMP => Guanosine. GMP + H2O <=> Guanosine + Orthophosphate (R01227, EC 3.1.3.5). Catalysed by 5'/3'-nucleotidase: surE.
  Hypoxanthine => IMP. IMP + Diphosphate <=> Hypoxanthine + 5-Phospho-alpha-D-ribose 1-diphosphate (R01132, EC 2.4.2.8). Catalysed by hypoxanthine phosphoribosyltransferase: hpt (ABXT40_00670).
  dAMP <=> dADP. ATP + dAMP <=> ADP + dADP (R01547, EC 2.7.4.3). Catalysed by adenylate kinase: ABXT40_03460.
  dADP <=> dATP. ATP + dADP <=> ADP + dATP (R01137, EC 2.7.4.6). Catalysed by nucleoside-diphosphate kinase: ndk.
  dAMP <=> Deoxyadenosine. dAMP + H2O <=> Deoxyadenosine + Orthophosphate (R02088, EC 3.1.3.5). Catalysed by 5'/3'-nucleotidase: surE.
  Xanthine => Xanthosine 5'-phosphate. Xanthosine 5'-phosphate + Diphosphate <=> Xanthine + 5-Phospho-alpha-D-ribose 1-diphosphate (R02142, EC 2.4.2.22, 2.4.2.8). Catalysed by hypoxanthine phosphoribosyltransferase: hpt; xanthine phosphoribosyltransferase: gpt (ABXT40_00380).
  Xanthosine 5'-phosphate => Xanthosine. Xanthosine 5'-phosphate + H2O <=> Xanthosine + Orthophosphate (R02719, EC 3.1.3.5). Catalysed by 5'/3'-nucleotidase: surE.
  (S)-Allantoin <=> (R)(-)-Allantoin (R03925, EC 5.1.99.3). Catalysed by allantoin racemase: ABXT40_01335.
  Urea => HCO3- + Ammonia. Urea + 2 H2O <=> HCO3- + 2 Ammonia (R13420, EC 3.5.1.5). Catalysed by urease subunit alpha: ureC (ABXT40_01380).
  ATP => AMP. ATP + H2O <=> AMP + Diphosphate (R00087, EC 3.6.1.9). Catalysed by nucleoside triphosphate diphosphatase: mazG (ABXT40_05110).
  Guanine => GMP. GMP + Diphosphate <=> Guanine + 5-Phospho-alpha-D-ribose 1-diphosphate (R01229, EC 2.4.2.22, 2.4.2.8). Catalysed by hypoxanthine phosphoribosyltransferase: hpt; xanthine phosphoribosyltransferase: gpt.
  dGDP <=> dGTP. ATP + dGDP <=> ADP + dGTP (R01857, EC 2.7.4.6). Catalysed by nucleoside-diphosphate kinase: ndk.
  dGTP => dGMP. dGTP + H2O <=> dGMP + Diphosphate (R01855, EC 3.6.1.-). Catalysed by XTP/dITP diphosphohydrolase: rdgB (ABXT40_11525).
  dGMP <=> Deoxyguanosine. dGMP + H2O <=> Deoxyguanosine + Orthophosphate (R01968, EC 3.1.3.5). Catalysed by 5'/3'-nucleotidase: surE.
  dGMP <=> dGDP. ATP + dGMP <=> ADP + dGDP (R02090, EC 2.7.4.8). Catalysed by guanylate kinase: gmk.
  N6-Succino-2-amino-2'-deoxyadenylate => dZMP. N6-Succino-2-amino-2'-deoxyadenylate <=> dZMP + Fumarate (R12851, EC 4.3.2.2). Catalysed by adenylosuccinate lyase: purB.
  dZMP => dZDP. dZMP + ATP <=> dZDP + ADP (R12852, EC 2.7.4.8). Catalysed by guanylate kinase: gmk.
  dZDP => dZTP. dZDP + ATP <=> dZTP + ADP (R12853, EC 2.7.4.6). Catalysed by nucleoside-diphosphate kinase: ndk.
  GTP => GMP. GTP + H2O <=> GMP + Diphosphate (R00426, EC 3.6.1.9). Catalysed by nucleoside triphosphate diphosphatase: mazG.
  IDP <=> ITP. ATP + IDP <=> ADP + ITP (R00722, EC 2.7.4.6). Catalysed by nucleoside-diphosphate kinase: ndk.
  ITP => IMP. ITP + H2O <=> IMP + Diphosphate (R00720, EC 3.6.1.66). Catalysed by XTP/dITP diphosphohydrolase: rdgB; nucleoside triphosphate diphosphatase: mazG.
  XTP => Xanthosine 5'-phosphate. XTP + H2O <=> Xanthosine 5'-phosphate + Diphosphate (R02720, EC 3.6.1.66). Catalysed by XTP/dITP diphosphohydrolase: rdgB.
  dIDP <=> dITP. ATP + dIDP <=> ADP + dITP (R03530, EC 2.7.4.6). Catalysed by nucleoside-diphosphate kinase: ndk.
  dITP => 2'-Deoxyinosine 5'-phosphate. dITP + H2O <=> 2'-Deoxyinosine 5'-phosphate + Diphosphate (R03531, EC 3.6.1.66). Catalysed by XTP/dITP diphosphohydrolase: rdgB.
  3'-AMP => Adenosine. 3'-AMP + H2O <=> Adenosine + Orthophosphate (R01562, EC 3.1.3.6). Catalysed by 5'/3'-nucleotidase: surE.
  Guanosine 3'-phosphate => Guanosine. Guanosine 3'-phosphate + H2O <=> Guanosine + Orthophosphate (R02148, EC 3.1.3.6). Catalysed by 5'/3'-nucleotidase: surE.

Modules complete in this genome
  Adenine ribonucleotide biosynthesis, IMP => ADP,ATP (M00049)
